# Protein biosynthesis > organelle machinery > plastidial ribosome > large ribosomal subunit proteome > component psRPL17

Organism: Setaria italica
Source: MapMan bin assignment (PLAZA 5.0)

Genes assigned to this bin (1):
- Seita.9G039000

Identifier: 17.7.2.1.15
Parent bin: Protein biosynthesis > organelle machinery > plastidial ribosome > large ribosomal subunit proteome
